Target: Ighv14-4
Organism: Mus musculus (translated from human by orthology)
Identifier: A0A0A6YVR1

Regulation collected from pathway and interaction resources:
- Arid3a (AT-rich interactive domain-containing protein 3A) acts on Ighv14-4 [SPIKE; PMID 12193717]
- Foxp3 (Forkhead box protein P3) regulates transcription of Ighv14-4 [HTRIdb; PMID 20554955]
- Transcription factors without a cited paper, each regulates transcription of Ighv14-4: Arid3a [TFe, DoRothEA confidence A]